# Secondary metabolism > phenolics > flavonoid biosynthesis > chalcones > chalcone synthase activity

Organism: Ananas comosus
Source: MapMan bin assignment (PLAZA 5.0)

Secondary metabolism > phenolics > flavonoid biosynthesis > chalcones > chalcone synthase activity > chalcone synthase (CHS) (1):
LOC109723431

Identifier: 9.2.2.2.1
Parent bin: Secondary metabolism > phenolics > flavonoid biosynthesis > chalcones
Child terms with annotated genes: Secondary metabolism > phenolics > flavonoid biosynthesis > chalcones > chalcone synthase activity > chalcone synthase (CHS) (1)
